Hps4
Organism: Mus musculus (translated from human by orthology)
Evidence: text mining, prediction, high-throughput screens or automatic expansion of pathway diagrams; not curated as such by hand
Identifier: Q99KG7
Protein name: BLOC-3 complex member HPS4

Text-mined or predicted regulation:
Elf1 (ETS-related transcription factor Elf-1) induces transcription of Hps4 [ExTRI; PMID 15677713]
Erf induces transcription of Hps4 [ExTRI; PMID 19261734]
Gtf2i (General transcription factor II-I) induces transcription of Hps4 [ExTRI; PMID 15677713]
Transcription factors without a cited paper, each regulates transcription of Hps4: Arid2 [ReMap, DoRothEA confidence D]; Cebpa, Ctcf, Egr1, Ets1, Foxp1, Gata3, Hnf4a, Mitf, Spi1, Tp53 [PAZAR, DoRothEA confidence D]; E2f1 [RegNetwork, TRED, DoRothEA confidence D]